MapMan bin: Vesicle trafficking > exocytic trafficking > Exocyst complex > component SEC8
Species: Lupinus albus
Database: MapMan bin assignment (PLAZA 5.0)
Identifier: 22.5.1.5
Parent bin: Vesicle trafficking > exocytic trafficking > Exocyst complex

Genes assigned to this bin (2):
- Lalb_Chr21g0313681
- Lalb_Chr06g0170321
